Organism: Streptococcus salivarius. Proteins placed by automatic annotation (unreviewed entries).

Member: non-specific protein-tyrosine kinase (EC 2.7.10.2). Genes: cpsD (Q55205)
  L-tyrosyl-[protein] + ATP = O-phospho-L-tyrosyl-[protein] + ADP + H(+) [RHEA:10596]
Member: protein-tyrosine-phosphatase (EC 3.1.3.48). Genes: cpsB (Q55203)
  O-phospho-L-tyrosyl-[protein] + H2O = L-tyrosyl-[protein] + phosphate [RHEA:10684]
Other members. Genes: cpsC (Q55204)

Pathway: capsule polysaccharide biosynthesis (capsule biogenesis) in Streptococcus salivarius.
